FMN biosynthesis in Kutzneria buriramensis

Class: Cofactor biosynthesis. Proteins placed by automatic annotation (unreviewed entries).

Sub-pathway: FMN from riboflavin (ATP route)
Step 1 of 1: riboflavin kinase (EC 2.7.1.26); FAD synthase (EC 2.7.7.2). Genes: BCF44_103638 (A0A3E0I0W8)
  riboflavin + ATP = FMN + ADP + H(+) [RHEA:14357]
  FMN + ATP + H(+) = FAD + diphosphate [RHEA:17237]
